Root angle formation: elongation and curvature response

Organism: Marchantia polymorpha
Source: Plant Reactome R-MPO-9916190; GO: gravitropism (GO:0009630)

Inferred computationally, by protein orthology, from the curated rice pathway; names of forms and residue numbers follow that pathway's proteins.

Parent pathway: Root gravitropism
Sub-pathways:
- Reactive oxygen species (ROS) homeostasis

Steps (the source gives no order):

Step 1: Expression of OsDrAp2
Outputs: Mp1g16880
Takes place in: nucleoplasm

Step 2: cell wall loosening by expansins
Reaction: Cell Wall Martix [plant-type cell wall] => XXXG xyloglucan [Golgi lumen] + (1,4-beta-D-glucan) [plant-type cell wall]
Catalysed by: Expansins [extracellular region], structural constituent of cell wall
Where:
  XXXG xyloglucan = XXXG xylogulcan
  Expansins = any of OsEXPA19 (Mp1g14140), OsEXPA20 (Mp1g14140), OsEXPA3 (Mp1g14140)

Genes (sub-pathways included) (8): Mp1g04300, Mp1g14140, Mp1g16880, Mp2g08960, Mp3g02870, Mp4g08890, Mp7g14090, Mp8g09900
Oryza sativa Japonica Group genes: RBOHE, RBOHF